Organism: Sphingomonas aerolata. Proteins placed by automatic annotation (unreviewed entries).

Member: trehalose-phosphatase (EC 3.1.3.12). Genes: C8J24_1950 (A0A2T4YQD1)
  alpha,alpha-trehalose 6-phosphate + H2O = alpha,alpha-trehalose + phosphate [RHEA:23420]
Other members. Genes: C8J24_2919 (A0A2T4YMT3)

Pathway: trehalose biosynthesis (glycan biosynthesis) in Sphingomonas aerolata.
